# Nicotinate and nicotinamide metabolism - Vibrio furnissii
KEGG pathway vfu00760
Organism: Vibrio furnissii (Prokaryotes > Bacteria > other Gammaproteobacteria > Vibrio)
The steps and any description are KEGG's general ones. This genome's genes are matched to them by orthology.
Class: Metabolism > Metabolism of cofactors and vitamins

NAD biosynthesis, aspartate => quinolinate => NAD (module M00115, complete in this genome)
1. L-Aspartate => Iminoaspartate. L-Aspartate + Oxygen <=> Iminoaspartate + Hydrogen peroxide (R00481, EC 1.4.3.16). Catalysed by L-aspartate oxidase: vfu_A00829.
2. Iminoaspartate => Quinolinate. Quinolinate + 2 H2O + Orthophosphate <=> Iminoaspartate + Glycerone phosphate (R04292, EC 2.5.1.72). Catalysed by quinolinate synthase: vfu_A02339.
3. Quinolinate => Nicotinate D-ribonucleotide. Nicotinate D-ribonucleotide + Diphosphate + CO2 <=> Quinolinate + 5-Phospho-alpha-D-ribose 1-diphosphate (R03348, EC 2.4.2.19). Catalysed by nicotinate-nucleotide pyrophosphorylase (carboxylating): vfu_A00873.
4. Nicotinate D-ribonucleotide <=> Deamino-NAD+. ATP + Nicotinate D-ribonucleotide <=> Diphosphate + Deamino-NAD+ (R03005, EC 2.7.7.18). Catalysed by nicotinate-nucleotide adenylyltransferase: vfu_B00511.
5. Deamino-NAD+ => NAD+. ATP + Deamino-NAD+ + Ammonia <=> AMP + Diphosphate + NAD+ (R00189, EC 6.3.1.5). Catalysed by NAD+ synthase: vfu_B00512.

Further reactions
  Succinate semialdehyde => Succinate. Succinate semialdehyde + NAD+ + H2O <=> Succinate + NADH + H+ (R00713, EC 1.2.1.16). Catalysed by succinate-semialdehyde dehydrogenase / glutarate-semialdehyde dehydrogenase: vfu_A02317, vfu_B00029, vfu_A01048, vfu_A02169.
  Succinate semialdehyde => Succinate. Succinate semialdehyde + NADP+ + H2O <=> Succinate + NADPH + H+ (R00714, EC 1.2.1.16, 1.2.1.79). Catalysed by succinate-semialdehyde dehydrogenase / glutarate-semialdehyde dehydrogenase: vfu_A02317, vfu_B00029, vfu_A01048, vfu_A02169.
  Nicotinate D-ribonucleotide <=> Nicotinate. Nicotinate D-ribonucleotide + Diphosphate + ADP + Orthophosphate <=> Nicotinate + 5-Phospho-alpha-D-ribose 1-diphosphate + ATP + H2O + H+ (R01724, EC 6.3.4.21). Catalysed by nicotinate phosphoribosyltransferase: vfu_B01128.
  Nicotinate D-ribonucleotide => Nicotinate D-ribonucleoside. Nicotinate D-ribonucleotide + H2O <=> Nicotinate D-ribonucleoside + Orthophosphate (R03346, EC 3.1.3.5). Catalysed by 5'-nucleotidase: vfu_B00241; 5'/3'-nucleotidase: vfu_A02985, vfu_B01496; 5'-nucleotidase / UDP-sugar diphosphatase: vfu_A01148.
  Nicotinate D-ribonucleoside <=> Nicotinate. Nicotinate D-ribonucleoside + Orthophosphate <=> Nicotinate + alpha-D-Ribose 1-phosphate + H+ (R02295, EC 2.4.2.1). Catalysed by purine-nucleoside phosphorylase: vfu_B01202; purine-nucleoside phosphorylase: vfu_B01062, vfu_A02877.
  Deamino-NAD+ => Nicotinate D-ribonucleotide. Deamino-NAD+ + H2O <=> AMP + Nicotinate D-ribonucleotide (R03004, EC 3.6.1.22, 3.6.1.9). Catalysed by NAD+ diphosphatase: vfu_A00035; nucleoside triphosphate diphosphatase: vfu_A00844.
  Nicotinamide => Nicotinate. Nicotinamide + H2O <=> Nicotinate + Ammonia (R01268, EC 3.5.1.19). Catalysed by nicotinamidase/pyrazinamidase: vfu_B00337.
  NAD+ => Nicotinamide D-ribonucleotide. NAD+ + H2O <=> AMP + Nicotinamide D-ribonucleotide (R00103, EC 3.6.1.22, 3.6.1.9). Catalysed by NAD+ diphosphatase: vfu_A00035; nucleoside triphosphate diphosphatase: vfu_A00844.
  Nicotinamide D-ribonucleotide <=> NAD+. ATP + Nicotinamide D-ribonucleotide <=> Diphosphate + NAD+ (R00137, EC 2.7.7.18). Catalysed by nicotinate-nucleotide adenylyltransferase: vfu_B00511.
  NAD+ => NADP+. ATP + NAD+ <=> ADP + NADP+ (R00104, EC 2.7.1.23). Catalysed by NAD+ kinase: vfu_A02731.
  NAD+ <=> NADP+. NADPH + NAD+ <=> NADP+ + NADH (R00112, EC 1.6.1.1). Catalysed by NAD(P) transhydrogenase: vfu_A00482.
  NAD+ => Nicotinamide. NAD+ + Histone N6-acetyl-L-lysine + H2O <=> Nicotinamide + Histone-L-lysine + O-Acetyl-ADP-ribose + H+ (R10633, EC 2.3.1.286). Catalysed by NAD-dependent protein deacetylase/lipoamidase: vfu_A01889.
  NAD+ => Nicotinamide. NAD+ + Protein N6-acetyl-L-lysine + H2O <=> Nicotinamide + Protein lysine + O-Acetyl-ADP-ribose + H+ (R10634, EC 2.3.1.286). Catalysed by NAD-dependent protein deacetylase/lipoamidase: vfu_A01889.
  NAD+ <=> NADP+. NADPH + NAD+ + H+ <=> NADP+ + NADH + H+ (R13176, EC 7.1.1.1). Catalysed by proton-translocating NAD(P)+ transhydrogenase subunit alpha: vfu_B00202; proton-translocating NAD(P)+ transhydrogenase subunit beta: vfu_B00203.
  Nicotinamide D-ribonucleotide => Nicotinate D-ribonucleotide. Nicotinamide D-ribonucleotide + H2O <=> Nicotinate D-ribonucleotide + Ammonia (R02322, EC 3.5.1.42). Catalysed by nicotinamide-nucleotide amidase: vfu_A02980.
  Nicotinamide D-ribonucleotide => Nicotinamide-beta-riboside. Nicotinamide D-ribonucleotide + H2O <=> Nicotinamide-beta-riboside + Orthophosphate (R02323, EC 3.1.3.5). Catalysed by 5'-nucleotidase: vfu_B00241; 5'/3'-nucleotidase: vfu_A02985, vfu_B01496; 5'-nucleotidase / UDP-sugar diphosphatase: vfu_A01148.
  Nicotinamide-beta-riboside <=> Nicotinamide. Nicotinamide-beta-riboside + Orthophosphate <=> Nicotinamide + alpha-D-Ribose 1-phosphate (R02294, EC 2.4.2.1). Catalysed by purine-nucleoside phosphorylase: vfu_B01202; purine-nucleoside phosphorylase: vfu_B01062, vfu_A02877.

Modules complete in this genome
  NAD biosynthesis, aspartate => quinolinate => NAD (M00115)
